Organism: Sphingomonas xinjiangensis. Proteins placed by automatic annotation (unreviewed entries).

Member: UDP-glucose 4-epimerase (EC 5.1.3.2). Genes: FHT02_001473 (A0A840YD79)
  UDP-alpha-D-glucose = UDP-alpha-D-galactose [RHEA:22168]

Pathway: galactose metabolism (carbohydrate metabolism) in Sphingomonas xinjiangensis.
